Streptomycin biosynthesis - Andreesenella acetica
KEGG pathway cace00521
Organism: Andreesenella acetica (Prokaryotes > Bacteria > Clostridia > Andreesenella)
Projected from a reference pathway through KEGG orthologs, so not all of it need apply to this organism.
Class: Metabolism > Biosynthesis of other secondary metabolites

[dTDP-L-Rha biosynthesis, Glc-1P => dTDP-L-Rha (module M00793, complete in this genome)]
Step 1: D-Glucose 1-phosphate => dTDP-glucose. dTTP + D-Glucose 1-phosphate <=> Diphosphate + dTDP-glucose (R02328, EC 2.7.7.24). Catalysed by glucose-1-phosphate thymidylyltransferase: rfbA (CACET_c17740).
Step 2: dTDP-glucose => dTDP-4-oxo-6-deoxy-D-glucose. dTDP-glucose <=> dTDP-4-oxo-6-deoxy-D-glucose + H2O (R06513, EC 4.2.1.46). Catalysed by dTDP-glucose 4,6-dehydratase: rfbB (CACET_c17750).
Step 3: dTDP-4-oxo-6-deoxy-D-glucose <=> dTDP-4-dehydro-beta-L-rhamnose (R06514, EC 5.1.3.13). Catalysed by dTDP-4-dehydrorhamnose 3,5-epimerase: rfbC (CACET_c17760).
Step 4: dTDP-4-dehydro-beta-L-rhamnose => dTDP-L-rhamnose. dTDP-L-rhamnose + NADP+ <=> dTDP-4-dehydro-beta-L-rhamnose + NADPH + H+ (R02777, EC 1.1.1.133). Catalysed by dTDP-4-dehydrorhamnose reductase: rfbD (CACET_c17690).

[Further reactions]
D-Glucose 1-phosphate <=> D-Glucose 6-phosphate (R08639, EC 5.4.2.2). Catalysed by phosphoglucomutase: pgcA (CACET_c02390).
D-Glucose => D-Glucose 6-phosphate. ATP + D-Glucose <=> ADP + D-Glucose 6-phosphate (R00299, EC 2.7.1.2). Catalysed by glucokinase: glcK (CACET_c06140).

[Modules complete in this genome]
dTDP-L-Rha biosynthesis, Glc-1P => dTDP-L-Rha (M00793)
